# Aminoacyl-tRNA biosynthesis - Vagococcus teuberi
KEGG pathway vte00970
Organism: Vagococcus teuberi (Prokaryotes > Bacteria > Bacilli > Vagococcus)
Projected from a reference pathway through KEGG orthologs, so not all of it need apply to this organism.
Class: Genetic Information Processing > Translation

Reactions:
L-Tyrosine => L-Tyrosyl-tRNA(Tyr). ATP + L-Tyrosine + tRNA(Tyr) <=> AMP + Diphosphate + L-Tyrosyl-tRNA(Tyr) (R02918, EC 6.1.1.1). Catalysed by tyrosyl-tRNA synthetase: BHY08_05540.
L-Alanine => L-Alanyl-tRNA. ATP + L-Alanine + tRNA(Ala) <=> AMP + Diphosphate + L-Alanyl-tRNA (R03038, EC 6.1.1.7). Catalysed by alanyl-tRNA synthetase: BHY08_06030.
L-Arginine => L-Arginyl-tRNA(Arg). ATP + L-Arginine + tRNA(Arg) <=> AMP + Diphosphate + L-Arginyl-tRNA(Arg) (R03646, EC 6.1.1.19). Catalysed by arginyl-tRNA synthetase: BHY08_01015.
L-Asparaginyl-tRNA(Asn) => L-Aspartyl-tRNA(Asn). L-Asparaginyl-tRNA(Asn) + L-Glutamate + Orthophosphate + ADP <=> L-Aspartyl-tRNA(Asn) + L-Glutamine + ATP + H2O (R04212, EC 6.3.5.6). Catalysed by aspartyl-tRNA(Asn)/glutamyl-tRNA(Gln) amidotransferase subunit A: gatA (BHY08_04705); aspartyl-tRNA(Asn)/glutamyl-tRNA(Gln) amidotransferase subunit C: BHY08_04700.
L-Cysteine => L-Cysteinyl-tRNA(Cys). ATP + L-Cysteine + tRNA(Cys) <=> AMP + Diphosphate + L-Cysteinyl-tRNA(Cys) (R03650, EC 6.1.1.16). Catalysed by cysteinyl-tRNA synthetase: BHY08_09410.
L-Glutamate => L-Glutamyl-tRNA(Gln). ATP + L-Glutamate + tRNA(Gln) <=> AMP + Diphosphate + L-Glutamyl-tRNA(Gln) (R03651, EC 6.1.1.24). Catalysed by nondiscriminating glutamyl-tRNA synthetase: BHY08_09415.
Glutaminyl-tRNA => L-Glutamyl-tRNA(Gln). Glutaminyl-tRNA + L-Glutamate + Orthophosphate + ADP <=> L-Glutamyl-tRNA(Gln) + L-Glutamine + ATP + H2O (R03905, EC 6.3.5.7). Catalysed by aspartyl-tRNA(Asn)/glutamyl-tRNA(Gln) amidotransferase subunit A: gatA; aspartyl-tRNA(Asn)/glutamyl-tRNA(Gln) amidotransferase subunit C: BHY08_04700.
Glycine => Glycyl-tRNA(Gly). ATP + Glycine + tRNA(Gly) <=> AMP + Diphosphate + Glycyl-tRNA(Gly) (R03654, EC 6.1.1.14). Catalysed by glycyl-tRNA synthetase alpha chain: BHY08_05555; glycyl-tRNA synthetase beta chain: BHY08_05550.
L-Histidine => L-Histidyl-tRNA(His). ATP + L-Histidine + tRNA(His) <=> AMP + Diphosphate + L-Histidyl-tRNA(His) (R03655, EC 6.1.1.21). Catalysed by histidyl-tRNA synthetase: BHY08_07545.
L-Isoleucine => L-Isoleucyl-tRNA(Ile). ATP + L-Isoleucine + tRNA(Ile) <=> AMP + Diphosphate + L-Isoleucyl-tRNA(Ile) (R03656, EC 6.1.1.5). Catalysed by isoleucyl-tRNA synthetase: BHY08_02760.
L-Leucine => L-Leucyl-tRNA. ATP + L-Leucine + tRNA(Leu) <=> AMP + Diphosphate + L-Leucyl-tRNA (R03657, EC 6.1.1.4). Catalysed by leucyl-tRNA synthetase: BHY08_00255.
L-Lysine => L-Lysyl-tRNA. ATP + L-Lysine + tRNA(Lys) <=> AMP + Diphosphate + L-Lysyl-tRNA (R03658, EC 6.1.1.6). Catalysed by lysyl-tRNA synthetase, class II: BHY08_00445.
L-Methionyl-tRNA + 10-Formyltetrahydrofolate <=> Tetrahydrofolate + N-Formylmethionyl-tRNA (R03940, EC 2.1.2.9). Catalysed by methionyl-tRNA formyltransferase: BHY08_00750.
L-Phenylalanine => L-Phenylalanyl-tRNA(Phe). ATP + L-Phenylalanine + tRNA(Phe) <=> AMP + Diphosphate + L-Phenylalanyl-tRNA(Phe) (R03660, EC 6.1.1.20). Catalysed by phenylalanyl-tRNA synthetase alpha chain: BHY08_04365; phenylalanyl-tRNA synthetase beta chain: BHY08_04370.
L-Proline => L-Prolyl-tRNA(Pro). ATP + L-Proline + tRNA(Pro) <=> AMP + Diphosphate + L-Prolyl-tRNA(Pro) (R03661, EC 6.1.1.15). Catalysed by prolyl-tRNA synthetase: BHY08_03555.
L-Serine => L-Seryl-tRNA(Ser). ATP + L-Serine + tRNA(Ser) <=> AMP + Diphosphate + L-Seryl-tRNA(Ser) (R03662, EC 6.1.1.11). Catalysed by seryl-tRNA synthetase: BHY08_10485.
L-Threonine => L-Threonyl-tRNA(Thr). ATP + L-Threonine + tRNA(Thr) <=> AMP + Diphosphate + L-Threonyl-tRNA(Thr) (R03663, EC 6.1.1.3). Catalysed by threonyl-tRNA synthetase: BHY08_05385.
L-Tryptophan => L-Tryptophanyl-tRNA(Trp). ATP + L-Tryptophan + tRNA(Trp) <=> AMP + Diphosphate + L-Tryptophanyl-tRNA(Trp) (R03664, EC 6.1.1.2). Catalysed by tryptophanyl-tRNA synthetase: BHY08_09350.
L-Valine => L-Valyl-tRNA(Val). ATP + L-Valine + tRNA(Val) <=> AMP + Diphosphate + L-Valyl-tRNA(Val) (R03665, EC 6.1.1.9). Catalysed by valyl-tRNA synthetase: BHY08_09290.
L-Aspartate => L-Aspartyl-tRNA(Asp). tRNA(Asp) + L-Aspartate + ATP <=> L-Aspartyl-tRNA(Asp) + Diphosphate + AMP (R05577, EC 6.1.1.12). Catalysed by aspartyl-tRNA synthetase: BHY08_01250.
L-Glutamate => L-Glutamyl-tRNA(Glu). tRNA(Glu) + L-Glutamate + ATP <=> L-Glutamyl-tRNA(Glu) + Diphosphate + AMP (R05578, EC 6.1.1.24). Catalysed by nondiscriminating glutamyl-tRNA synthetase: BHY08_09415.
L-Serine => L-Seryl-tRNA(Sec). ATP + L-Serine + tRNA(Sec) <=> AMP + Diphosphate + L-Seryl-tRNA(Sec) (R08218, EC 6.1.1.11). Catalysed by seryl-tRNA synthetase: BHY08_10485.

Other genes on the map:
BHY08_00505: tRNA-Ala [K14218]
BHY08_03805: tRNA-Ala [K14218]
BHY08_10400: tRNA-Ala [K14218]
BHY08_00490: tRNA-Arg [K14219]
BHY08_02590: tRNA-Arg [K14219]
BHY08_06610: tRNA-Arg [K14219]
BHY08_09220: tRNA-Arg [K14219]
BHY08_10360: tRNA-Arg [K14219]
BHY08_10415: tRNA-Arg [K14219]
BHY08_00520: tRNA-Asn [K14220]
BHY08_03820: tRNA-Asn [K14220]
BHY08_03825: tRNA-Asn [K14220]
BHY08_00535: tRNA-Asp [K14221]
BHY08_10310: tRNA-Asp [K14221]
BHY08_10335: tRNA-Asp [K14221]
BHY08_00565: tRNA-Cys [K14222]
BHY08_00560: tRNA-Gln [K14223]
BHY08_06375: tRNA-Gln [K14223]
BHY08_00530: tRNA-Glu [K14224]
BHY08_10285: tRNA-Glu [K14224]
BHY08_10320: tRNA-OTHER [K14224]
BHY08_00480: tRNA-Gly [K14225]
BHY08_10300: tRNA-Gly [K14225]
BHY08_10330: tRNA-Gly [K14225]
BHY08_10370: tRNA-Gly [K14225]
BHY08_10425: tRNA-Gly [K14225]
BHY08_00555: tRNA-His [K14226]
BHY08_10295: tRNA-Ile [K14227]
BHY08_10325: tRNA-OTHER [K14227]
BHY08_00485: tRNA-Leu [K14228]
BHY08_00570: tRNA-Leu [K14228]
BHY08_07995: tRNA-Leu [K14228]
BHY08_10365: tRNA-Leu [K14228]
BHY08_10420: tRNA-Leu [K14228]
BHY08_00470: tRNA-Lys [K14229]
BHY08_01410: tRNA-Lys [K14229]
BHY08_10380: tRNA-Lys [K14229]
BHY08_10435: tRNA-Lys [K14229]
BHY08_10315: tRNA-Met [K14230]
BHY08_10340: tRNA-Met [K14230]
BHY08_10350: tRNA-Met [K14230]
BHY08_10355: tRNA-Met [K14230]
BHY08_00540: tRNA-Phe [K14231]
BHY08_10305: tRNA-Phe [K14231]
BHY08_00495: tRNA-Pro [K14232]
BHY08_10410: tRNA-Pro [K14232]
BHY08_00525: tRNA-Ser [K14233]
BHY08_10290: tRNA-Ser [K14233]
BHY08_10345: tRNA-Phe [K14233]
BHY08_00475: tRNA-Thr [K14234]
BHY08_03345: tRNA-Thr [K14234]
BHY08_10375: tRNA-Thr [K14234]
BHY08_10430: tRNA-Thr [K14234]
BHY08_00550: tRNA-Trp [K14235]
BHY08_00545: tRNA-Tyr [K14236]
BHY08_06380: tRNA-Tyr [K14236]
BHY08_00465: tRNA-Val [K14237]
BHY08_10385: tRNA-Val [K14237]
BHY08_10440: tRNA-Val [K14237]
